Biotin metabolism - Halogeometricum borinquense
KEGG pathway hbo00780
Organism: Halogeometricum borinquense (Prokaryotes > Archaea > Methanobacteriota > Halogeometricum)
Derived from the reference map by orthology, which does not show that the pathway is active here.
Class: Metabolism > Metabolism of cofactors and vitamins

[Biotin biosynthesis, BioU pathway, pimeloyl-ACP/CoA => biotin (module M00950, complete in this genome)]
1) Pimeloyl-[acyl-carrier protein] => 8-Amino-7-oxononanoate. Pimeloyl-[acyl-carrier protein] + L-Alanine <=> 8-Amino-7-oxononanoate + Acyl-carrier protein + CO2 (R10124, EC 2.3.1.47). Catalysed by 8-amino-7-oxononanoate synthase: Hbor_32770.
2) New starting compound: Pimeloyl-CoA => 8-Amino-7-oxononanoate. Pimeloyl-CoA + L-Alanine <=> 8-Amino-7-oxononanoate + CoA + CO2 (R03210, EC 2.3.1.47). Catalysed by 8-amino-7-oxononanoate synthase: Hbor_32770.
3) 8-Amino-7-oxononanoate => 8-Amino-7-(carboxyamino)nonanoate. 8-Amino-7-oxononanoate + Protein lysine + CO2 <=> 8-Amino-7-(carboxyamino)nonanoate + [Protein]-(S)-2-amino-6-oxohexanoate (R12935, EC 2.6.1.121). Catalysed by 8-amino-7-oxononanoate carboxylating dehydrogenase: Hbor_32760.
4) 8-Amino-7-(carboxyamino)nonanoate => Dethiobiotin. 8-Amino-7-(carboxyamino)nonanoate + ATP <=> Dethiobiotin + ADP + Orthophosphate (R12934, EC 6.3.3.3). Catalysed by dethiobiotin synthetase: Hbor_32780.
5) Dethiobiotin => Biotin. Dethiobiotin + Sulfur donor + 2 S-Adenosyl-L-methionine + 2 e- + 2 H+ <=> Biotin + 2 L-Methionine + 2 5'-Deoxyadenosine (R01078, EC 2.8.1.6). Catalysed by biotin synthase: Hbor_32750.

[Further reactions]
* Malonyl-[acp] methyl ester => 3-Ketoglutaryl-[acp] methyl ester. Malonyl-[acp] methyl ester + Malonyl-[acyl-carrier protein] <=> 3-Ketoglutaryl-[acp] methyl ester + CO2 + Acyl-carrier protein (R10115, EC 2.3.1.179). Catalysed by 3-oxoacyl-[acyl-carrier-protein] synthase II: Hbor_10510.
* 3-Ketoglutaryl-[acp] methyl ester => 3-Hydroxyglutaryl-[acp] methyl ester. 3-Ketoglutaryl-[acp] methyl ester + NADPH + H+ <=> 3-Hydroxyglutaryl-[acp] methyl ester + NADP+ (R10116, EC 1.1.1.100). Catalysed by 3-oxoacyl-[acyl-carrier protein] reductase: Hbor_10480, Hbor_22400, Hbor_27900, Hbor_30020, Hbor_34640, Hbor_37300.
* Glutaryl-[acp] methyl ester => 3-Ketopimeloyl-[acp] methyl ester. Glutaryl-[acp] methyl ester + Malonyl-[acyl-carrier protein] <=> 3-Ketopimeloyl-[acp] methyl ester + CO2 + Acyl-carrier protein (R10119, EC 2.3.1.179). Catalysed by 3-oxoacyl-[acyl-carrier-protein] synthase II: Hbor_10510.
* 3-Ketopimeloyl-[acp] methyl ester => 3-Hydroxypimeloyl-[acp] methyl ester. 3-Ketopimeloyl-[acp] methyl ester + NADPH + H+ <=> 3-Hydroxypimeloyl-[acp] methyl ester + NADP+ (R10120, EC 1.1.1.100). Catalysed by 3-oxoacyl-[acyl-carrier protein] reductase: Hbor_10480, Hbor_22400, Hbor_27900, Hbor_30020, Hbor_34640, Hbor_37300.
* 7,8-Diaminononanoate => Dethiobiotin. ATP + 7,8-Diaminononanoate + CO2 <=> ADP + Orthophosphate + Dethiobiotin (R03182, EC 6.3.3.3). Catalysed by dethiobiotin synthetase: Hbor_32780.
* Biotin => Biotinyl-5'-AMP. ATP + Biotin <=> Diphosphate + Biotinyl-5'-AMP (R01074, EC 6.3.4.15). Catalysed by BirA family transcriptional regulator, biotin operon repressor / biotin---[acetyl-CoA-carboxylase] ligase: Hbor_11180, Hbor_21930.
* Biotinyl-5'-AMP => Holo-[carboxylase]. Biotinyl-5'-AMP + Apo-[carboxylase] <=> AMP + Holo-[carboxylase] (R05145, EC 6.3.4.15). Catalysed by BirA family transcriptional regulator, biotin operon repressor / biotin---[acetyl-CoA-carboxylase] ligase: Hbor_11180, Hbor_21930.

[Modules complete in this genome]
* Biotin biosynthesis, BioU pathway, pimeloyl-ACP/CoA => biotin (M00950)
